Organism: Periweissella cryptocerci 26KH-42, genome GCF_004358325.1 (Bacilli); 1 of 16 orthologous groups of one pathway present.

- Mdh, Malate dehydrogenase (COG0039; EC 1.1.1.37): EQG49_RS12550 (WP_133364304.1, 317 aa)
Not found in this genome: GltA (COG0372), AcnA (COG1048), AcnB (COG1049), Icd (COG0538), IcdM (COG2838), LeuB (COG0473), SucA (COG0567), SucD (COG0074), SucC (COG0045), SdhA (COG1053), SdhB/FrdB (COG0479), TtdA (COG1951), FumA (COG1838), FumC (COG0114), AllD (COG2055)

Pathway or system: TCA cycle.
